A KEGG organism pathway
Organism: Streptomyces rochei (Prokaryotes > Bacteria > Actinomycetota > Streptomyces)
Genes are placed on KEGG's reference pathway by orthology. The organism may not use every step.

[Reactions]
  Urea => CO2. Urea + H2O <=> CO2 + 2 Ammonia (R00131, EC 3.5.1.5). Catalysed by urease subunit alpha: SRO_2305, SRO_6232; urease subunit beta: SRO_6231; urease subunit gamma: SRO_6230; urease subunit gamma/beta: SRO_2306.
  Urea => HCO3-. Urea + 2 H2O <=> HCO3- + 2 Ammonia (R13420, EC 3.5.1.5). Catalysed by urease subunit alpha: SRO_2305, SRO_6232; urease subunit beta: SRO_6231; urease subunit gamma: SRO_6230; urease subunit gamma/beta: SRO_2306.
  Biuret => Urea-1-carboxylate. Biuret + H2O <=> Urea-1-carboxylate + Ammonia (R05563, EC 3.5.1.84). Catalysed by biuret amidohydrolase: SRO_6780.

The pathway described above: Atrazine degradation - Streptomyces rochei
KEGG pathway srj00791
Class: Metabolism > Xenobiotics biodegradation and metabolism
